Organism: Saccharum spontaneum
Source: MapMan bin assignment (PLAZA 5.0)

Genes assigned to this bin (3):
- Sspon.01G0032680-1A
- Sspon.04G0005590-1A
- Sspon.04G0005590-4D

MapMan bin: Protein modification > phosphorylation > CMGC protein kinase superfamily > protein kinase (RCK)
Identifier: 18.4.3.7
Parent bin: Protein modification > phosphorylation > CMGC protein kinase superfamily
